Organism: Kitasatospora gansuensis. Proteins placed by automatic annotation (unreviewed entries).

Member. Genes: F4556_000887 (A0A7W7S879)
  a CDP-1,2-diacyl-sn-glycerol + 1D-myo-inositol 3-phosphate = a 1,2-diacyl-sn-glycero-3-phospho-(1D-myo-inositol-3-phosphate) + CMP + H(+) [RHEA:60504]
  1,2-di-(9Z-octadecenoyl)-sn-glycero-3-cytidine-5'-diphosphate + 1D-myo-inositol 3-phosphate = 1,2-di-(9Z-octadecenoyl)-sn-glycero-3-phospho-(1D-myo-inositol-3-phosphate) + CMP + H(+) [RHEA:61216]

Pathway: phosphatidylinositol phosphate biosynthesis (phospholipid metabolism) in Kitasatospora gansuensis.
